# Sphingolipid metabolism - Sediminibacillus dalangtanensis
KEGG pathway sedd00600
Organism: Sediminibacillus dalangtanensis (Prokaryotes > Bacteria > Bacilli > Sediminibacillus)
Genes are placed on KEGG's reference pathway by orthology. The organism may not use every step.
Class: Metabolism > Lipid metabolism

Reactions
* Digalactosylceramide => Galactosylceramide. Digalactosylceramide + H2O <=> Galactosylceramide + D-Galactose (R04019, EC 3.2.1.22). Catalysed by alpha-galactosidase: ERJ70_07300.
* Lactosylceramide => Glucosylceramide. Lactosylceramide + H2O <=> Glucosylceramide + D-Galactose (R03355, EC 3.2.1.23). Catalysed by beta-galactosidase: ERJ70_07340, ERJ70_15770.
* alpha-D-Galactosyl-(1->4)-beta-D-galactosyl-(1->4)-beta-D-glucosyl-(1<->1)-ceramide => Lactosylceramide. alpha-D-Galactosyl-(1->4)-beta-D-galactosyl-(1->4)-beta-D-glucosyl-(1<->1)-ceramide + H2O <=> D-Galactose + Lactosylceramide (R03618, EC 3.2.1.22). Catalysed by alpha-galactosidase: ERJ70_07300.
